Cyanoamino acid metabolism - Paenibacillus lentus
KEGG pathway plen00460
Organism: Paenibacillus lentus (Prokaryotes > Bacteria > Bacilli > Paenibacillus)
Genes are placed on KEGG's reference pathway by orthology. The organism may not use every step.
Class: Metabolism > Metabolism of other amino acids

Reactions:
* L-Aspartate => L-Asparagine. ATP + L-Aspartate + Ammonia <=> AMP + Diphosphate + L-Asparagine (R00483, EC 6.3.1.1). Catalysed by aspartate--ammonia ligase: EIM92_11155.
* Dhurrin => (S)-4-Hydroxymandelonitrile. Dhurrin + H2O <=> (S)-4-Hydroxymandelonitrile + beta-D-Glucose (R10035, EC 3.2.1.21). Catalysed by beta-glucosidase: EIM92_02565, EIM92_22775, EIM92_22790, EIM92_22795, EIM92_11750, EIM92_03030; beta-glucosidase: EIM92_09125.
* Glycine <=> L-Serine. 5,10-Methylenetetrahydrofolate + Glycine + H2O <=> Tetrahydrofolate + L-Serine (R00945, EC 2.1.2.1). Catalysed by glycine hydroxymethyltransferase: EIM92_01870, EIM92_06315.
* Prunasin => Mandelonitrile. Prunasin + H2O <=> Mandelonitrile + D-Glucose (R02558, EC 3.2.1.21). Catalysed by beta-glucosidase: EIM92_02565, EIM92_22775, EIM92_22790, EIM92_22795, EIM92_11750, EIM92_03030; beta-glucosidase: EIM92_09125.
* Amygdalin => Prunasin. Prunasin + D-Glucose <=> Amygdalin + H2O (R02985, EC 3.2.1.21). Catalysed by beta-glucosidase: EIM92_02565, EIM92_22775, EIM92_22790, EIM92_22795, EIM92_11750, EIM92_03030; beta-glucosidase: EIM92_09125.
* Lotaustralin => (2R)-2-Hydroxy-2-methylbutanenitrile. Lotaustralin + H2O <=> (2R)-2-Hydroxy-2-methylbutanenitrile + beta-D-Glucose (R10039, EC 3.2.1.21). Catalysed by beta-glucosidase: EIM92_02565, EIM92_22775, EIM92_22790, EIM92_22795, EIM92_11750, EIM92_03030; beta-glucosidase: EIM92_09125.
* Linamarin => Acetone cyanohydrin. Linamarin + H2O <=> Acetone cyanohydrin + beta-D-Glucose (R10040, EC 3.2.1.21). Catalysed by beta-glucosidase: EIM92_02565, EIM92_22775, EIM92_22790, EIM92_22795, EIM92_11750, EIM92_03030; beta-glucosidase: EIM92_09125.
